Thiamine diphosphate biosynthesis in Perkinsus chesapeaki

Class: Cofactor biosynthesis. Proteins placed by automatic annotation (unreviewed entries).

Sub-pathway: thiamine phosphate from 4-amino-2-methyl-5-diphosphomethylpyrimidine and 4-methyl-5-(2-phosphoethyl)-thiazole
Step 1 of 1: thiamine phosphate synthase (EC 2.5.1.3); hydroxyethylthiazole kinase (EC 2.7.1.50). Genes: FOL47_005798 (A0A7J6MYF9)
  2-(2-carboxy-4-methylthiazol-5-yl)ethyl phosphate + 4-amino-2-methyl-5-(diphosphooxymethyl)pyrimidine + 2 H(+) = thiamine phosphate + CO2 + diphosphate [RHEA:47848]
  4-methyl-5-(2-phosphooxyethyl)-thiazole + 4-amino-2-methyl-5-(diphosphooxymethyl)pyrimidine + H(+) = thiamine phosphate + diphosphate [RHEA:22328]
  2-[(2R,5Z)-2-carboxy-4-methylthiazol-5(2H)-ylidene]ethyl phosphate + 4-amino-2-methyl-5-(diphosphooxymethyl)pyrimidine + 2 H(+) = thiamine phosphate + CO2 + diphosphate [RHEA:47844]
  5-(2-hydroxyethyl)-4-methylthiazole + ATP = 4-methyl-5-(2-phosphooxyethyl)-thiazole + ADP + H(+) [RHEA:24212]
